A KEGG organism pathway
Organism: Methylophilus sp. TWE2 (Prokaryotes > Bacteria > Betaproteobacteria > Methylophilus)
Projected from a reference pathway through KEGG orthologs, so not all of it need apply to this organism.

[Reaction sequence 1]
1) L-Glutamate => N-Acetyl-L-glutamate. Acetyl-CoA + L-Glutamate <=> CoA + N-Acetyl-L-glutamate (R00259, EC 2.3.1.1). Catalysed by glutamate N-acetyltransferase / amino-acid N-acetyltransferase: argJ (ACJ67_12005); amino-acid N-acetyltransferase: ACJ67_12420.
2) N-Acetyl-L-glutamate => N-Acetyl-L-glutamate 5-phosphate. ATP + N-Acetyl-L-glutamate <=> ADP + N-Acetyl-L-glutamate 5-phosphate (R02649, EC 2.7.2.8). Catalysed by acetylglutamate kinase: ACJ67_12425.
3) N-Acetyl-L-glutamate 5-phosphate => N-Acetyl-L-glutamate 5-semialdehyde. N-Acetyl-L-glutamate 5-semialdehyde + Orthophosphate + NADP+ <=> N-Acetyl-L-glutamate 5-phosphate + NADPH + H+ (R03443, EC 1.2.1.38). Catalysed by N-acetyl-gamma-glutamyl-phosphate reductase: ACJ67_13380.
4) N-Acetyl-L-glutamate 5-semialdehyde => N-Acetylornithine. N-Acetylornithine + 2-Oxoglutarate <=> N-Acetyl-L-glutamate 5-semialdehyde + L-Glutamate (R02283, EC 2.6.1.11). Catalysed by acetylornithine/N-succinyldiaminopimelate aminotransferase: ACJ67_08365.
5) N-Acetylornithine <=> L-Ornithine. N-Acetylornithine + L-Glutamate <=> L-Ornithine + N-Acetyl-L-glutamate (R02282, EC 2.3.1.35). Catalysed by glutamate N-acetyltransferase / amino-acid N-acetyltransferase: argJ.

[Reaction sequence 2]
1) Carbamoyl phosphate + L-Ornithine => L-Citrulline. Carbamoyl phosphate + L-Ornithine <=> Orthophosphate + L-Citrulline (R01398, EC 2.1.3.3). Catalysed by ornithine carbamoyltransferase: ACJ67_08360.
2) L-Citrulline + L-Aspartate => N-(L-Arginino)succinate. ATP + L-Citrulline + L-Aspartate <=> AMP + Diphosphate + N-(L-Arginino)succinate (R01954, EC 6.3.4.5). Catalysed by argininosuccinate synthase: ACJ67_08355.
3) N-(L-Arginino)succinate => L-Arginine + Fumarate. N-(L-Arginino)succinate <=> Fumarate + L-Arginine (R01086, EC 4.3.2.1). Catalysed by argininosuccinate lyase: ACJ67_00390.

[Reaction sequence 3 (genes listed for only part of it)]
1) Ammonia => L-Glutamine. ATP + L-Glutamate + Ammonia <=> ADP + Orthophosphate + L-Glutamine (R00253, EC 6.3.1.2). Catalysed by glutamine synthetase: ACJ67_13845.
2) L-Glutamine => Carbamoyl phosphate. 2 ATP + L-Glutamine + HCO3- + H2O <=> 2 ADP + Orthophosphate + L-Glutamate + Carbamoyl phosphate (R00575, EC 6.3.5.5). Catalysed by carbamoyl-phosphate synthase large subunit: carB (ACJ67_09880); carbamoyl-phosphate synthase small subunit: ACJ67_09885.
3) Carbamoyl phosphate => L-Citrulline. Reaction R01398 (ACJ67_08360), as in step 1 of reaction sequence 2.
4) L-Citrulline => N-(L-Arginino)succinate. Reaction R01954 (ACJ67_08355), as in step 2 of reaction sequence 2.
5) N-(L-Arginino)succinate => L-Arginine. Reaction R01086 (ACJ67_00390), as in step 3 of reaction sequence 2.
6) L-Arginine => CO2 + Ammonia. Reaction R13308. No gene is listed for this step.

[Further reactions]
- L-Glutamine => Ammonia. L-Glutamine + H2O <=> L-Glutamate + Ammonia (R00256, EC 6.3.5.5). Catalysed by carbamoyl-phosphate synthase large subunit: carB; carbamoyl-phosphate synthase small subunit: ACJ67_09885.
- Urea <=> Urea-1-carboxylate. ATP + Urea + HCO3- <=> ADP + Orthophosphate + Urea-1-carboxylate (R00774, EC 6.3.4.6). Catalysed by urea/guanidine carboxylase: ACJ67_02000.
- Urea-1-carboxylate => CO2. Urea-1-carboxylate + H2O <=> 2 CO2 + 2 Ammonia (R00005, EC 3.5.1.54). Catalysed by allophanate hydrolase: ACJ67_01995, ACJ67_03685.
- Urea => Ammonia + HCO3-. Urea + 2 H2O <=> HCO3- + 2 Ammonia (R13420, EC 3.5.1.5). Catalysed by urease subunit alpha: ureC (ACJ67_04450); urease subunit beta: ureB (ACJ67_04445); urease subunit gamma: ureA (ACJ67_04440).
- 2-Oxoglutarate => L-Glutamate. L-Alanine + 2-Oxoglutarate <=> Pyruvate + L-Glutamate (R00258, EC 2.6.1.2). Catalysed by alanine-synthesizing transaminase: ACJ67_06670.
- 2-Oxoglutarate => L-Glutamate. L-Aspartate + 2-Oxoglutarate <=> Oxaloacetate + L-Glutamate (R00355, EC 2.6.1.1). Catalysed by aspartate aminotransferase: ACJ67_06470.

Name of this pathway: Arginine biosynthesis - Methylophilus sp. TWE2
KEGG pathway meu00220
Class: Metabolism > Amino acid metabolism

[Modules complete in this genome]
- Ornithine biosynthesis, glutamate => ornithine (M00028)
- Arginine biosynthesis, ornithine => arginine (M00844)
